Transport, Outer Membrane Porin in Listeria aquatica FSL S10 1188
Subsystem of EMBL GEMs Listeria aquatica FSL S10 1188, a genome-scale metabolic model of Listeria aquatica FSL S10 1188. It holds 23 reactions.
The model file names no subsystems; reactions are grouped by the subsystem or pathway that their identifiers have in BiGG, VMH, KEGG or MetaCyc, so a group may be only a fragment of its pathway.

- N-Acetylmuramate [extracellular space] => N-Acetylmuramate [periplasm]. N-acetylmuramate transport via diffusion (extracellular to periplasm), no gene assigned.
- L-Ascorbate [extracellular space] <=> L-Ascorbate [periplasm]. L-ascorbate transport via diffusion (extracellular to periplasm), no gene assigned.
- Calcium [extracellular space] <=> Calcium [periplasm]. Calcium (Ca+2) transport via diffusion (extracellular to periplasm) (EC 3.6.3.8), no gene assigned.
- Cadmium [extracellular space] <=> Cadmium [periplasm]. Cadmium (Cd+2) transport via diffusion (extracellular to periplasm), no gene assigned.
- Cu2+ [extracellular space] <=> Cu2+ [periplasm]. Copper (Cu+2) transport via diffusion (extracellular to periplasm), no gene assigned.
- Fumarate [extracellular space] <=> Fumarate [periplasm]. Fumarate transport via diffusion (extracellular to periplasm), no gene assigned.
- D-Galactose [extracellular space] <=> D-Galactose [periplasm]. D-galactose transport via diffusion (extracellular to periplasm), no gene assigned.
- Glycine betaine [extracellular space] <=> Glycine betaine [periplasm]. Glycine betaine transport via diffusion (extracellular to periplasm), no gene assigned.
- H2O [extracellular space] <=> H2O [periplasm]. H2O transport via diffusion (extracellular to periplasm), spontaneous (no gene).
- L-Histidine [extracellular space] <=> L-Histidine [periplasm]. L-histidine transport via diffusion (extracellular to periplasm), no gene assigned.
- L-alanine-L-glutamate [extracellular space] <=> L-alanine-L-glutamate [periplasm]. L-alanyl-L-glutamate transport via diffusion (extracellular to periplasm), no gene assigned.
- Lactose [extracellular space] <=> Lactose [periplasm]. Lactose transport via diffusion (extracellular to periplasm), no gene assigned.
- L-Lysine [extracellular space] <=> L-Lysine [periplasm]. L-lysine transport via diffusion (extracellular to periplasm), no gene assigned.
- 2(alpha-D-Mannosyl)-D-glycerate [extracellular space] <=> 2(alpha-D-Mannosyl)-D-glycerate [periplasm]. 2-O-alpha-mannosyl-D-glycerate transport via diffusion (extracellular to periplasm), no gene assigned.
- Magnesium [extracellular space] <=> Magnesium [periplasm]. Magnesium (Mg+2) transport via diffusion (extracellular to periplasm), no gene assigned.
- Mn2+ [extracellular space] <=> Mn2+ [periplasm]. Manganese (Mn+2) transport via diffusion (extracellular to periplasm), no gene assigned.
- Ammonium [extracellular space] <=> Ammonium [periplasm]. Ammonia transport via diffusion (extracellular to periplasm), spontaneous (no gene).
- Phosphate [extracellular space] <=> Phosphate [periplasm]. Phosphate transport via diffusion (extracellular to periplasm), no gene assigned.
- Pyruvate [extracellular space] <=> Pyruvate [periplasm]. Pyruvate transport via diffusion (extracellular to periplasm), no gene assigned.
- D-Ribose [extracellular space] <=> D-Ribose [periplasm]. Ribose transport via diffusion (extracellular to periplasm), no gene assigned.
- Spermidine [extracellular space] <=> Spermidine [periplasm]. Spermidine transport via diffusion (extracellular to periplasm), no gene assigned.
- Succinate [extracellular space] <=> Succinate [periplasm]. Succinate transport via diffusion (extracellular to periplasm), no gene assigned.
- D-Xylose [extracellular space] <=> D-Xylose [periplasm]. D-xylose transport via diffusion (extracellular to periplasm), no gene assigned.